Pathway: Nucleocytoplasmic transport - Diospyros lotus (date-plum)
KEGG pathway dlt03013
Organism: Diospyros lotus (date-plum) (Eukaryotes > Plants > Eudicots > Ebony family)
Projected from a reference pathway through KEGG orthologs, so not all of it need apply to this organism.
Class: Genetic Information Processing > Translation

The exchange of molecules between the nucleus and cytoplasm is mediated through nuclear pore complexes (NPCs) embedded in the nuclear envelope. The NPC is composed of highly conserved, distinct structural modules: the inner pore ring, the cytoplasmic and nuclear rings as well as the cytoplasmic filaments and the nuclear basket. Nuclear transport receptors (e.g. importins and exportins) mediate translocation of cargos through the NPC. Cargo proteins harbouring a nuclear export signal (NES) bind to exportins and Ran-GTP to form an export complex in the nucleoplasm. Nuclear export of bulk mRNA is provided by the non-karyopherin transport proteins TAP-p15 in a Ran-GTP-independent manner. Several EJC factors are known to function in mRNA export.

Genes:
127787105: Ran GTPase-activating protein 1 [K14319]
127788360: exportin-7 [K18460]
127788459: elongation factor 1-alpha [K03231]
127788514: THO complex subunit 4 [K12881]
127788616: importin-5 [K20222]
127788685: exportin-2 (importin alpha re-exporter) [K18423]
127788817: importin-11 [K25201]
127789671: protein mago nashi [K12877]
127790095: exportin-T [K14288]
127790244: elongation factor 1-alpha [K03231]
127790275: nuclear pore complex protein Nup53 [K14313]
127790394: aladin [K14320]
127790589: ATP-dependent RNA helicase UAP56/SUB2 [K12812; EC 5.6.2.7]
127790597: importin subunit beta-1 [K14293]
127790745: nuclear pore complex protein Nup93 [K14309]
127790755: ATP-dependent RNA helicase DDX19/DBP5 [K18655; EC 5.6.2.7]
127790803: importin subunit alpha-6/7 [K15042]
127790920: THO complex subunit 1 [K12878]
127791870: nuclear cap-binding protein subunit 1 [K12882]
127792154: nucleoprotein TPR [K09291]
127792779: partner of Y14 and mago [K14294]
127794182: nuclear pore complex protein Nup214 [K14317]
127794542: snurportin-1 [K13151]
127794586: protein transport protein SEC13 [K14004]
127795304: nuclear pore complex protein Nup98-Nup96 [K14297]
127795799: nuclear pore complex protein Nup107 [K14301]
127795921: transportin-3 [K15436]
127795978: nucleoporin NDC1 [K14315]
127796060: nuclear pore complex protein Nup43 [K14305]
127797198: THO complex subunit 4 [K12881]
127797271: elongation factor 1-alpha [K03231]
127797720: importin subunit beta-1 [K14293]
127798077: RNA-binding protein 8A [K12876]
127798338: snurportin-1 [K13151]
127798510: elongation factor 1-alpha [K03231]
127798511: elongation factor 1-alpha [K03231]
127798848: Ran GTPase-activating protein 1 [K14319]
127798872: protein transport protein SEC13 [K14004]
127799117: transportin-3 [K15436]
127799498: importin subunit alpha-6/7 [K15042]
127800682: importin subunit alpha-6/7 [K15042]
127801076: nuclear pore complex protein Nup62 [K14306]
127801127: nuclear pore complex protein Nup188 [K14311]
127801452: transportin-1 [K18752]
127801610: nuclear pore complex protein Nup160 [K14303]
127801821: exportin-5 [K14289]
127801960: mRNA export factor [K14298]
127802361: regulator of nonsense transcripts 3 [K14328]
127802396: importin subunit alpha-6/7 [K15042]
127802582: histone deacetylase complex subunit SAP18 [K14324]
127802641: GTP-binding nuclear protein Ran [K07936]
127802890: phosphorylated adapter RNA export protein [K14291]
127803119: nucleoporin p58/p45 [K14307]
127803385: 60S ribosomal export protein NMD3 [K07562]
127803386: nuclear pore complex protein Nup210 [K14314]
127803511: ATP-dependent RNA helicase UAP56/SUB2 [K12812; EC 5.6.2.7]
127803531: THO complex subunit 4 [K12881]
127803875: importin-5 [K20222]
127803902: ubiquitin-conjugating enzyme E2 I [K10577]
127804119: protein transport protein SEC13 [K14004]
127804303: exportin-1 [K14290]
127804343: THO complex subunit 4 [K12881]
127805002: 60S ribosomal export protein NMD3 [K07562]
127805854: nuclear pore complex protein Nup205 [K14310]
127806080: importin-9 [K20224]
127806171: GTP-binding nuclear protein Ran [K07936]
127806180: nuclear pore complex protein Nup88 [K14318]
127806483: THO complex subunit 6 [K13175]
127806606: exportin-4 [K25203]
127806962: nucleoporin-like protein 2 [K14321]
127808031: serine/arginine repetitive matrix protein 1 [K13171]
127808304: THO complex subunit 5 [K13174]
127808705: THO complex subunit 4 [K12881]
127809115: nuclear pore complex protein Nup54 [K14308]
127809163: regulator of nonsense transcripts 2 [K14327]
127809394: nuclear cap-binding protein subunit 2 [K12883]
127809475: nuclear pore complex protein Nup98-Nup96 [K14297]
127809619: nuclear pore complex protein Nup155 [K14312]
127809744: importin subunit alpha-6/7 [K15042]
127809823: transmembrane protein 33 [K20724]
127809884: ubiquitin-conjugating enzyme E2 I [K10577]
127810076: THO complex subunit 2 [K12879]
127810111: regulator of nonsense transcripts 3 [K14328]
127810265: importin subunit beta-1 [K14293]
127810332: importin-4 [K20221]
127810539: pinin [K13114]
127810540: ATP-dependent RNA helicase [K13025; EC 5.6.2.7]
127810649: nucleoporin GLE1 [K18723]
127811312: elongation factor 1-alpha [K03231]
127811481: RNA-binding protein with serine-rich domain 1 [K14325]
127811517: nuclear pore complex protein Nup133 [K14300]
127811657: importin-7 [K20223]
127811729: nucleoporin SEH1 [K14299]
127812340: THO complex subunit 3 [K12880]
127812644: GTP-binding nuclear protein Ran [K07936]
127813002: apoptotic chromatin condensation inducer in the nucleus [K12875]
127813146: ATP-dependent RNA helicase UAP56/SUB2 [K12812; EC 5.6.2.7]
127813243: THO complex subunit 7 [K13176]
127813608: nuclear pore complex protein Nup50 [K14295]
127813677: nuclear pore complex protein Nup98-Nup96 [K14297]
127813691: RNA-binding protein 8A [K12876]
127813859: phosphorylated adapter RNA export protein [K14291]
127814132: nuclear pore complex protein Nup85 [K14304]
127814289: regulator of nonsense transcripts 1 [K14326; EC 5.6.2.5, 5.6.2.3]

Related pathways:
mRNA surveillance pathway
